Gluconeogenesis in Tatumella ptyseos ATCC 33301

Class: Carbohydrate biosynthesis. Proteins placed by automatic annotation (unreviewed entries).

Member: glucose-6-phosphate isomerase (EC 5.3.1.9). Genes: pgi (GTPT_0884, A0A085JKE9)
  alpha-D-glucose 6-phosphate = beta-D-fructose 6-phosphate [RHEA:11816]
Member: triose-phosphate isomerase (EC 5.3.1.1). Genes: tpiA (GTPT_0650, A0A085JN92)
  D-glyceraldehyde 3-phosphate = dihydroxyacetone phosphate [RHEA:18585]
Member: phosphoenolpyruvate carboxykinase (ATP) (EC 4.1.1.49). Genes: pckA (GTPT_0426, A0A085JP56)
  oxaloacetate + ATP = phosphoenolpyruvate + ADP + CO2 [RHEA:18617]
